Organism: Homo sapiens
Evidence: text mining, prediction, high-throughput screens or automatic expansion of pathway diagrams; not curated as such by hand

Text-mined or predicted regulation:
- Transcription factors without a cited paper, each regulates transcription of [this gene product]: CTCF [ARACNe-GTEx, PAZAR, DoRothEA confidence D]; E2F1 [ENCODE-proximal]; E2F4, EGR1, ETS1, FOXA1, MITF, STAT1, TAL1, TFAP2C [PAZAR, DoRothEA confidence D]; ZFX [JASPAR, ReMap, DoRothEA confidence C]; ZNF263 [ARACNe-GTEx, ENCODE-proximal, PAZAR, DoRothEA confidence D]

Target: POGK
Identifier: Q9P215
Protein name: Pogo transposable element with KRAB domain